Ribosome - Thermococcus cleftensis
KEGG pathway thm03010
Organism: Thermococcus cleftensis (Prokaryotes > Archaea > Methanobacteriota > Thermococcus)
Genes are placed on KEGG's reference pathway by orthology. The organism may not use every step.
Class: Genetic Information Processing > Translation

Genes:
CL1_r0002: 16S ribosomal RNA [K01977]
CL1_r0003: 23S ribosomal RNA [K01980]
CL1_r0001: 5S ribosomal RNA [K01985]
CL1_r0004: 5S ribosomal RNA [K01985]
CL1_0160: 30S ribosomal protein S3Ae [K02984]
CL1_0615: 30S ribosomal protein S4e [K02987]
CL1_0724: 30S ribosomal protein S6e [K02991]
CL1_0347: 30S ribosomal protein S8e [K02995]
CL1_1490: 30S ribosomal protein S17e [K02962]
CL1_1578: 30S ribosomal protein S19e [K02966]
CL1_0761: 30S ribosomal protein S24e [K02974]
CL1_0458: 30S ribosomal protein S27e [K02978]
CL1_0762: 30S ribosomal protein S27ae [K02977]
CL1_1742: 30S ribosomal protein S28e [K02979]
CL1_0586: 30S ribosomal protein S2 [K02967]
CL1_0622: 30S ribosomal protein S3P [K02982]
CL1_0595: 30S ribosomal protein S4 [K02986]
CL1_0607: 30S ribosomal protein S5P [K02988]
CL1_0446: 30S ribosomal protein S7 [K02992]
CL1_0612: 30S ribosomal protein S8P [K02994]
CL1_0590: 30S ribosomal protein S9 [K02996]
CL1_1932: 30S ribosomal protein S10P [K02946]
CL1_0594: 30S ribosomal protein S11 [K02948]
CL1_0445: 30S ribosomal protein S12 [K02950]
CL1_0596: 30S ribosomal protein S13P [K02952]
CL1_0613: 30S ribosomal protein S14 [K02954]
CL1_0163: 30S ribosomal protein S15 [K02956]
CL1_0618: 30S ribosomal protein S17P [K02961]
CL1_0624: 30S ribosomal protein S19 [K02965]
CL1_0627: 50S ribosomal protein L4P [K02930]
CL1_1741: 50S ribosomal protein L7Ae [K02936]
CL1_0631: 50S ribosomal protein L10E [K02866]
CL1_0599: 50S ribosomal protein L14e [K02875]
CL1_0556: 50S ribosomal protein L15e [K02877]
CL1_0592: ribosomal protein L18e [K02883]
CL1_1575: 50S ribosomal protein LX [K02944]
CL1_0609: 50S ribosomal protein L19e [K02885]
CL1_0283: 50S ribosomal protein L21e [K02889]
CL1_1743: 50S ribosomal protein L24e [K02896]
CL1_0443: 50S ribosomal protein L30e [K02908]
CL1_1573: 50S ribosomal protein L31e [K02910]
CL1_0610: 50S ribosomal protein L32e [K02912]
CL1_0601: ribosomal protein L34Ae [K02915]
CL1_0099: 50S ribosomal protein L35Ae [K02917]
CL1_0093: 50S ribosomal protein L37e [K02922]
CL1_0228: 50S ribosomal protein L37Ae [K02921]
CL1_1572: 50S ribosomal protein L39e [K02924]
CL1_0585: 50S ribosomal protein L40e [K02927]
CL1_0457: 50S ribosomal protein L44e [K02929]
CL1_0401: 50S ribosomal protein L1P [K02863]
CL1_0625: 50S ribosomal protein L2P [K02886]
CL1_0628: 50S ribosomal protein L3P [K02906]
CL1_0614: 50S ribosomal protein L5P [K02931]
CL1_0611: 50S ribosomal protein L6 [K02933]
CL1_0402: acidic ribosomal protein P0/50S ribosomal protein L10 [K02864]
CL1_0400: 50S ribosomal protein L11P [K02867]
CL1_0403: 50S ribosomal protein L12a (P1/P2) [K02869]
CL1_0591: 50S ribosomal protein L13 [K02871]
CL1_0617: 50S ribosomal protein L14P [K02874]
CL1_0605: 50S ribosomal protein L15P [K02876]
CL1_0608: 50S ribosomal protein L18P [K02881]
CL1_0623: 50S ribosomal protein L22 [K02890]
CL1_0626: 50S ribosomal protein L23 [K02892]
CL1_0616: 50S ribosomal protein L24P [K02895]
CL1_0621: 50S ribosomal protein L29P [K02904]
CL1_0606: 50S ribosomal protein L30 [K02907]
